Purine nucleoside salvage in Prosthecochloris aestuarii DSM 271

Class: Purine metabolism. Proteins placed by automatic annotation (unreviewed entries).

Other members. Genes: Paes_1661 (B4S3E0)
